Exchange/demand reaction in Clostridium cochlearium NCTC13027
Subsystem of AGORA2 Clostridium cochlearium NCTC13027, a genome-scale metabolic model of Clostridium cochlearium NCTC13027, version 2.01. It holds 107 reactions and 108 genes.

1. Demand for ATP, Cytosolic
   ATP + H2O → ADP + H+ + phosphate  (cytosol)

2. DNA replication
   → DNA replication  (cytosol)
   Genes: unknown gene and dnaA [CKV72_RS00005] and dnaX [CKV72_RS00180] and (CKV72_RS01855 or smc [CKV72_RS05080]) and unknown gene and ligA [CKV72_RS10095] and unknown gene and CKV72_RS07500 and (CKV72_RS11985 or CKV72_RS06995 or CKV72_RS09505) and CKV72_RS11510 and dnaG [CKV72_RS08580] and CKV72_RS00370 and topA [CKV72_RS05155] and gyrB [CKV72_RS00030] and CKV72_RS06410 and dnaN [CKV72_RS00010] and CKV72_RS10625 and CKV72_RS07505 and scpB [CKV72_RS06405] and holA [CKV72_RS08735] and pcrA [CKV72_RS10100] and gyrA [CKV72_RS00035] and priA [CKV72_RS04925]

3. Protein biosynthesis
   → Protein biosynthesis  (cytosol)
   Genes: rpsD [CKV72_RS11015] and rpsJ [CKV72_RS11160] and pheS [CKV72_RS09405] and rpsB [CKV72_RS05165] and gatB [CKV72_RS10075] and rplR [CKV72_RS11075] and lysS [CKV72_RS11420] and tyrS [CKV72_RS10415] and rplC [CKV72_RS11155] and rpsP [CKV72_RS05100] and rplM [CKV72_RS10980] and rpmG [CKV72_RS11230] and rpmH [CKV72_RS12070] and rpsL [CKV72_RS11180] and rplI [CKV72_RS11960] and rplN [CKV72_RS11105] and argS [CKV72_RS03655] and metG [CKV72_RS00485] and leuS [CKV72_RS00955] and rpsR [CKV72_RS11980] and rpmI [CKV72_RS09430] and rpsQ [CKV72_RS11110] and rpmF [CKV72_RS05050] and unknown gene and serS [CKV72_RS00095] and rpsS [CKV72_RS11135] and ileS [CKV72_RS00575] and alaS [CKV72_RS04195] and rpmJ [CKV72_RS11030] and rplO [CKV72_RS11060] and rplT [CKV72_RS09425] and rpmB [CKV72_RS04985] and rpmA [CKV72_RS08805] and fmt [CKV72_RS04935] and rplJ [CKV72_RS11205] and rplA [CKV72_RS11210] and rplX [CKV72_RS11100] and rpmE [CKV72_RS00740] and rpsG [CKV72_RS11175] and rpsK [CKV72_RS11020] and rpmC [CKV72_RS11115] and rpsH [CKV72_RS11085] and trpS [CKV72_RS10460] and rplB [CKV72_RS11140] and cysS [CKV72_RS11270] and rplV [CKV72_RS11130] and rpsU [CKV72_RS08655] and rplW [CKV72_RS11145] and rpsC [CKV72_RS11125] and rplP [CKV72_RS11120] and rpmD [CKV72_RS11065] and rpsF [CKV72_RS11990] and rplD [CKV72_RS11150] and rpsT [CKV72_RS08730] and rplS [CKV72_RS05120] and rpsM [CKV72_RS11025] and rplQ [CKV72_RS11005] and rpsI [CKV72_RS10975] and gltX [CKV72_RS03725] and rplF [CKV72_RS11080] and rpsO [CKV72_RS05265] and pheT [CKV72_RS09400] and unknown genes and rplU [CKV72_RS08815] and gatC [CKV72_RS10085] and CKV72_RS11090 and rplE [CKV72_RS11095] and aspS [CKV72_RS09090] and thrS [CKV72_RS09440] and tilS [CKV72_RS11450] and gatA [CKV72_RS10080] and rplL [CKV72_RS11200] and hisS [CKV72_RS08295] and rpsE [CKV72_RS11070] and CKV72_RS09545 and asnS [CKV72_RS11755]

4. RNA transcription
   → RNA transcription  (cytosol)
   Genes: rpoC [CKV72_RS11190] and unknown gene and rnc [CKV72_RS05065] and CKV72_RS00715 and CKV72_RS04840 and CKV72_RS11010 and nusA [CKV72_RS05225] and (rpoD [CKV72_RS03420] or rpoD [CKV72_RS08575]) and rnpA [CKV72_RS12065] and (trmD [CKV72_RS05115] or CKV72_RS09895) and unknown genes and rpoB [CKV72_RS11195]

Boundary reactions, cytosol, leaves the system: 4-Hydroxy-benzyl alcohol; 5-deoxyribose.

Boundary reactions, cytosol, both ways: 4,5-dihydroxy-2,3-pentanedione; Produced biomass; Peptidoglycan polymer (n-1 subunits).

Boundary reactions, extracellular space, both ways: 1,2-Diacyl-sn-glycerol (dioctadecanoyl, n-C18:0); meso-2,6-Diaminoheptanedioate; Acetate; Acetaldehyde; N-acetyl-D-glucosamine; Adenosine; Adenosylcobalamin; Arbutin; L-arginine; Arsenobetaine; L-aspartate; Biotin; Butyrate; calcium(2+); Cob(I)alamin; Cob(II)alamin; Cadmium; Citrate; Chloride; Carbon dioxide; Co2+; chromate; crotonobetaine; Cu2+; 2-deoxy-D-ribose; Ethanol; Fe2+; Fe3+; Folate; Formate; D-Fructose; D-Galactose; galactitol; D-Glucosamine; gamma-butyrobetaine; D-glucose; L-glutamate; Glutarate; glycine betaine; Glycerol; Glycerol 3-phosphate; Oxidized glutathione; proton; Hydrogen; Water; Hg2+; L-histidine; Hypoxanthine; L-isoleucine; Indole; potassium; D-lactate; L-lactate; L-leucine; L-malate; Maltose; D-Mannose; D-Methionine; L-methionine; L-methionine-R-sulfoxide; L-Methionine Sulfoxide; magnesium; Mn2+; D-Mannitol; Menaquinone 7; Sodium; Nicotinate; Ammonium; Nitrite; O2; Ornithine; Lead; L-phenylalanine; Protoheme; hydrogenphosphate; (R)-Pantothenate; Propionate; L-proline; Putrescine; Pyruvate; D-ribose; Riboflavin; Salicin; D-glucitol; L-serine; Siroheme; sulfate; Spermidine; Succinate; Sucrose; Taurine; Thiamin; L-threonine; Trehalose; L-tryptophan; uracil; L-valine; Zinc.

Genes: dnaA, dnaX, CKV72_RS01855, smc, ligA, CKV72_RS07500, CKV72_RS11985, CKV72_RS06995, CKV72_RS09505, CKV72_RS11510, dnaG, CKV72_RS00370, topA, gyrB, CKV72_RS06410, dnaN, CKV72_RS10625, CKV72_RS07505, scpB, holA, pcrA, gyrA, priA, rpsD, rpsJ, pheS, rpsB, gatB, rplR, lysS, tyrS, rplC, rpsP, rplM, rpmG, rpmH, rpsL, rplI, rplN, argS, metG, leuS, rpsR, rpmI, rpsQ, rpmF, serS, rpsS, ileS, alaS, rpmJ, rplO, rplT, rpmB, rpmA, fmt, rplJ, rplA, rplX, rpmE, rpsG, rpsK, rpmC, rpsH, trpS, rplB, cysS, rplV, rpsU, rplW, rpsC, rplP, rpmD, rpsF, rplD, rpsT, rplS, rpsM, rplQ, rpsI, gltX, rplF, rpsO, pheT, rplU, gatC, CKV72_RS11090, rplE, aspS, thrS, tilS, gatA, rplL, hisS, rpsE, CKV72_RS09545, asnS, rpoC, rnc, CKV72_RS00715, CKV72_RS04840, CKV72_RS11010, nusA, rpoD, rnpA, trmD, CKV72_RS09895, rpoB